Glycine biosynthesis in Vibrio ruber DSM 16370

Class: Amino-acid biosynthesis. Proteins placed by automatic annotation (unreviewed entries).

Sub-pathway: glycine from L-serine
Step 1 of 1: glycine hydroxymethyltransferase (EC 2.1.2.1). Genes: glyA2 (VR7878_00053, A0A1R4L8E3), glyA (VR7878_00285, A0A1R4LAR8)
  (6R)-5,10-methylene-5,6,7,8-tetrahydrofolate + glycine + H2O = (6S)-5,6,7,8-tetrahydrofolate + L-serine [RHEA:15481]
